S-adenosyl-L-methionine biosynthesis in Noviherbaspirillum galbum

Class: Amino-acid biosynthesis. Proteins placed by automatic annotation (unreviewed entries).

Sub-pathway: S-adenosyl-L-methionine from L-methionine
Step 1 of 1: methionine adenosyltransferase (EC 2.5.1.6). Genes: metK (G3574_09590, A0A6B3SKK1)
  L-methionine + ATP + H2O = S-adenosyl-L-methionine + phosphate + diphosphate [RHEA:21080]
